Citrate cycle (TCA cycle) - Georgenia wutianyii
KEGG pathway gez00020
Organism: Georgenia wutianyii (Prokaryotes > Bacteria > Actinomycetota > Georgenia)
The steps and any description are KEGG's general ones. This genome's genes are matched to them by orthology.
Class: Metabolism > Carbohydrate metabolism

The citrate cycle (TCA cycle, Krebs cycle) is an important aerobic pathway for the final steps of the oxidation of carbohydrates and fatty acids. The cycle starts with acetyl-CoA, the activated form of acetate, derived from glycolysis and pyruvate oxidation for carbohydrates and from beta oxidation of fatty acids. The two-carbon acetyl group in acetyl-CoA is transferred to the four-carbon compound of oxaloacetate to form the six-carbon compound of citrate. In a series of reactions two carbons in citrate are oxidized to CO2 and the reaction pathway supplies NADH for use in the oxidative phosphorylation and other metabolic processes. The pathway also supplies important precursor metabolites including 2-oxoglutarate. At the end of the cycle the remaining four-carbon part is transformed back to oxaloacetate. According to the genome sequence data, many organisms seem to lack genes for the full cycle, but contain genes for specific segments.

[Citrate cycle (TCA cycle, Krebs cycle) (module M00009, complete in this genome)]
1. Acetyl-CoA + Oxaloacetate <=> Citrate. Citrate + CoA <=> Acetyl-CoA + H2O + Oxaloacetate (R00351, EC 2.3.3.1). Catalysed by citrate synthase: FE251_02715, FE251_01760.
2. Citrate <=> Isocitrate. Citrate <=> cis-Aconitate + H2O (R01325, EC 4.2.1.3). Catalysed by aconitate hydratase: FE251_08630. Then: Isocitrate <=> cis-Aconitate + H2O (R01900, EC 4.2.1.3). Catalysed by aconitate hydratase: FE251_08630. Alternatively: Citrate <=> Isocitrate (R01324, EC 4.2.1.3). Catalysed by aconitate hydratase: FE251_08630.
3. Isocitrate => 2-Oxoglutarate. Isocitrate + NADP+ <=> Oxalosuccinate + NADPH + H+ (R01899, EC 1.1.1.42). Catalysed by isocitrate dehydrogenase: FE251_12655. Then: Oxalosuccinate <=> 2-Oxoglutarate + CO2 (R00268, EC 1.1.1.42). Catalysed by isocitrate dehydrogenase: FE251_12655. Alternatively: Isocitrate + NADP+ <=> 2-Oxoglutarate + CO2 + NADPH + H+ (R00267, EC 1.1.1.42). Catalysed by isocitrate dehydrogenase: FE251_12655.
4. 2-Oxoglutarate + Enzyme N6-(lipoyl)lysine => [Dihydrolipoyllysine-residue succinyltransferase] S-succinyldihydrolipoyllysine. 2-Oxoglutarate + Thiamin diphosphate <=> 3-Carboxy-1-hydroxypropyl-ThPP + CO2 (R00621, EC 1.2.4.2). Catalysed by multifunctional 2-oxoglutarate metabolism enzyme: FE251_12330. Then: 3-Carboxy-1-hydroxypropyl-ThPP + Enzyme N6-(lipoyl)lysine <=> [Dihydrolipoyllysine-residue succinyltransferase] S-succinyldihydrolipoyllysine + Thiamin diphosphate (R03316, EC 1.2.4.2). Catalysed by multifunctional 2-oxoglutarate metabolism enzyme: FE251_12330. Alternatively: 2-Oxoglutarate + Enzyme N6-(lipoyl)lysine <=> [Dihydrolipoyllysine-residue succinyltransferase] S-succinyldihydrolipoyllysine + CO2 (R01700, EC 1.2.4.2). Catalysed by multifunctional 2-oxoglutarate metabolism enzyme: FE251_12330.
5. [Dihydrolipoyllysine-residue succinyltransferase] S-succinyldihydrolipoyllysine <=> Succinyl-CoA + Enzyme N6-(dihydrolipoyl)lysine. Succinyl-CoA + Enzyme N6-(dihydrolipoyl)lysine <=> CoA + [Dihydrolipoyllysine-residue succinyltransferase] S-succinyldihydrolipoyllysine (R02570, EC 2.3.1.61). Catalysed by multifunctional 2-oxoglutarate metabolism enzyme: FE251_12330.
6. Enzyme N6-(dihydrolipoyl)lysine <=> Enzyme N6-(lipoyl)lysine. Enzyme N6-(dihydrolipoyl)lysine + NAD+ <=> Enzyme N6-(lipoyl)lysine + NADH + H+ (R07618, EC 1.8.1.4). Catalysed by dihydrolipoyl dehydrogenase: lpdA (FE251_08985).
7. Succinyl-CoA <=> Succinate. ATP + Succinate + CoA <=> ADP + Orthophosphate + Succinyl-CoA (R00405, EC 6.2.1.5). Catalysed by succinyl-CoA synthetase alpha subunit: sucD (FE251_12700); succinyl-CoA synthetase beta subunit: sucC (FE251_12705).
8. Succinate <=> Fumarate. Quinone + Succinate <=> Hydroquinone + Fumarate (R02164, EC 1.3.5.1). Catalysed by succinate dehydrogenase flavoprotein subunit: FE251_00440, FE251_12575; succinate dehydrogenase iron-sulfur subunit: FE251_12580; succinate dehydrogenase cytochrome b subunit: FE251_12570.
9. Fumarate <=> (S)-Malate. (S)-Malate <=> Fumarate + H2O (R01082, EC 4.2.1.2). Catalysed by fumarate hydratase, class II: FE251_12890.
10. (S)-Malate <=> Oxaloacetate. (S)-Malate + NAD+ <=> Oxaloacetate + NADH + H+ (R00342, EC 1.1.1.37). Catalysed by malate dehydrogenase: FE251_12650.

[Pyruvate oxidation, pyruvate => acetyl-CoA (module M00307, complete in this genome)]
1. Pyruvate + Thiamin diphosphate => 2-(alpha-Hydroxyethyl)thiamine diphosphate. Pyruvate + Thiamin diphosphate <=> 2-(alpha-Hydroxyethyl)thiamine diphosphate + CO2 (R00014, EC 1.2.4.1). Catalysed by pyruvate dehydrogenase E1 component: aceE (FE251_05945).
2. 2-(alpha-Hydroxyethyl)thiamine diphosphate + Enzyme N6-(lipoyl)lysine <=> [Dihydrolipoyllysine-residue acetyltransferase] S-acetyldihydrolipoyllysine + Thiamin diphosphate (R03270, EC 1.2.4.1). Catalysed by pyruvate dehydrogenase E1 component: aceE.
3. [Dihydrolipoyllysine-residue acetyltransferase] S-acetyldihydrolipoyllysine <=> Acetyl-CoA + Enzyme N6-(dihydrolipoyl)lysine. Acetyl-CoA + Enzyme N6-(dihydrolipoyl)lysine <=> CoA + [Dihydrolipoyllysine-residue acetyltransferase] S-acetyldihydrolipoyllysine (R02569, EC 2.3.1.12). Catalysed by pyruvate dehydrogenase E2 component (dihydrolipoyllysine-residue acetyltransferase): sucB (FE251_08990).
Alternative to steps 1-3: Pyruvate => Acetyl-CoA. Pyruvate + CoA + NAD+ <=> Acetyl-CoA + CO2 + NADH + H+ (R00209, EC 1.2.1.104). Catalysed by pyruvate dehydrogenase E1 component: aceE; dihydrolipoyl dehydrogenase: lpdA; pyruvate dehydrogenase E2 component (dihydrolipoyllysine-residue acetyltransferase): sucB.
4. Enzyme N6-(dihydrolipoyl)lysine <=> Enzyme N6-(lipoyl)lysine. Reaction R07618 (lpdA), as in step 6 of module M00009.

[Compounds on the reference map, across all species]
Pyruvate; Acetyl-CoA; 2-Oxoglutarate; Oxaloacetate; Succinate; Thiamin diphosphate; Phosphoenolpyruvate; Succinyl-CoA; Fumarate; (S)-Malate; Citrate; Isocitrate; cis-Aconitate; 2-(alpha-Hydroxyethyl)thiamine diphosphate; Oxalosuccinate; 3-Carboxy-1-hydroxypropyl-ThPP; Enzyme N6-(lipoyl)lysine; Enzyme N6-(dihydrolipoyl)lysine; [Dihydrolipoyllysine-residue succinyltransferase] S-succinyldihydrolipoyllysine; [Dihydrolipoyllysine-residue acetyltransferase] S-acetyldihydrolipoyllysine

[Modules complete in this genome]
Citrate cycle, first carbon oxidation, oxaloacetate => 2-oxoglutarate (M00010)
Citrate cycle, second carbon oxidation, 2-oxoglutarate => oxaloacetate (M00011)
Citrate cycle (TCA cycle, Krebs cycle) (M00009)
Pyruvate oxidation, pyruvate => acetyl-CoA (M00307)

[Related pathways]
Glycolysis / Gluconeogenesis; Ascorbate and aldarate metabolism; Fatty acid biosynthesis; Fatty acid degradation; Oxidative phosphorylation; Arginine biosynthesis; Alanine, aspartate and glutamate metabolism; Valine, leucine and isoleucine degradation; Tyrosine metabolism; D-Amino acid metabolism; Glyoxylate and dicarboxylate metabolism
